# Multi-process regulation > G-protein-dependent signalling

Organism: Allium sativum
Source: MapMan bin assignment (PLAZA 5.0)

Multi-process regulation > G-protein-dependent signalling > G-protein coupled receptor (GPCR) (2):
Asa1G00305, Asa1G00304

Multi-process regulation > G-protein-dependent signalling > heterotrimeric G-protein complex (12):
Asa0G03964, Asa1G00306, Asa1G04288, Asa2G02470, Asa2G02625, Asa2G02626, Asa3G01095, Asa4G00708, Asa4G04777, Asa7G01897, Asa8G01248, Asa8G03271

Identifier: 27.9
Parent bin: Multi-process regulation
Child terms with annotated genes: Multi-process regulation > G-protein-dependent signalling > G-protein coupled receptor (GPCR) (2); Multi-process regulation > G-protein-dependent signalling > heterotrimeric G-protein complex (12)
